Pathway: O-Antigen repeat unit biosynthesis - Paramagnetospirillum magneticum
KEGG pathway mag00542
Organism: Paramagnetospirillum magneticum (Prokaryotes > Bacteria > Alphaproteobacteria > Paramagnetospirillum)
Projected from a reference pathway through KEGG orthologs, so not all of it need apply to this organism.
Class: Metabolism > Glycan biosynthesis and metabolism

Genes:
- amb1068: UDP-N-acetylmuramyl pentapeptide phosphotransferase/UDP-N-acetylglucosamine-1-phosphate transferase [K02851; EC 2.7.8.33, 2.7.8.35]
